UDP-N-acetyl-alpha-D-glucosamine biosynthesis in Ascosphaera apis ARSEF 7405

Class: Nucleotide-sugar biosynthesis. Proteins placed by automatic annotation (unreviewed entries).

Sub-pathway: N-acetyl-alpha-D-glucosamine 1-phosphate from alpha-D-glucosamine 6-phosphate (route I)
Step 1 of 2: glucosamine-phosphate N-acetyltransferase (EC 2.3.1.4). Genes: AAP_01189 (A0A168CCB6)
  D-glucosamine 6-phosphate + acetyl-CoA = N-acetyl-D-glucosamine 6-phosphate + CoA + H(+) [RHEA:10292]
Step 2 of 2: phosphoacetylglucosamine mutase (EC 5.4.2.3). Genes: AAP_03538 (A0A167Y5T5)
  N-acetyl-alpha-D-glucosamine 1-phosphate = N-acetyl-D-glucosamine 6-phosphate [RHEA:23804]

Sub-pathway: alpha-D-glucosamine 6-phosphate from D-fructose 6-phosphate
Step 1 of 1: glutamine--fructose-6-phosphate transaminase (isomerizing) (EC 2.6.1.16). Genes: AAP_02274 (A0A168A5B0)
  D-fructose 6-phosphate + L-glutamine = D-glucosamine 6-phosphate + L-glutamate [RHEA:13237]

Not placed at a step:
Other members. Genes: AAP_02735 (A0A167ZH66)
